Organism: Sphaerisporangium krabiense. Proteins placed by automatic annotation (unreviewed entries).

Sub-pathway: alpha-ribazole from 5,6-dimethylbenzimidazole
Step 1 of 2: nicotinate-nucleotide--dimethylbenzimidazole phosphoribosyltransferase (EC 2.4.2.21). Genes: cobT (BJ981_003746, A0A7W8Z5U0)
  5,6-dimethylbenzimidazole + nicotinate beta-D-ribonucleotide = alpha-ribazole 5'-phosphate + nicotinate + H(+) [RHEA:11196]

Pathway: alpha-ribazole biosynthesis (nucleoside biosynthesis) in Sphaerisporangium krabiense.
